# Quorum sensing - Pseudorhizobium banfieldiae
KEGG pathway rht02024
Organism: Pseudorhizobium banfieldiae (Prokaryotes > Bacteria > Alphaproteobacteria > Pseudorhizobium)
Derived from the reference map by orthology, which does not show that the pathway is active here.
Class: Cellular Processes > Cellular community - prokaryotes

Interactions and regulation (reference wiring, genes placed by orthology)
- Key: -> activation, -| inhibition, => induced expression, =| repressed expression, --- binding, -+- dissociation, ..> indirect effect, -/- lost interaction, ... state change.
- NT26_3041 [qseC] -> qseB (phosphorylation)

Genes
- hfq (NT26_1637): Protein hfq (Nif-regulating factor) [K03666]
- aroF (NT26_1905): 3-deoxy-7-phosphoheptulonate synthase (Phospho-2-dehydro-3-deoxyheptonate aldolase) (DAHP synthetase class II) [K01626; EC 2.5.1.54]
- NT26_2078: putative enzyme [K06998; EC 5.3.3.17]
- NT26_3041: Sensor protein [K07645; EC 2.7.13.3]
- qseB (NT26_3042): Transcriptional regulatory protein qseB [K07666]
- NT26_3615: putative transcriptional regulator (autoinducer and HTH_LUXR DNA-binding domains) [K07782]
- NT26_0437: Transcriptional regulator, LuxR family [K18098]
- NT26_2195: putative solute-binding component of ABC transporter [K02055]
- NT26_3022: putative substrate-binding component of ABC transporter [K02055]
- NT26_3307: ABC transporter, substrate binding protein (Spermidine/putrescine) [K02055]
- NT26_2197: Binding-protein-dependent transport systems inner membrane component [K02053]
- NT26_3019: Binding-protein-dependent transport systems inner membrane component [K02053]
- NT26_3309: ABC transporter, membrane spanning protein (Spermidine/putrescine) [K02053]
- NT26_2196: putative transmembrane component of ABC transporter [K02054]
- NT26_3020: ABC transporter permease protein [K02054]
- NT26_3308: ABC transporter, membrane spanning protein (Spermidine/putrescine) [K02054]
- fbpC (NT26_2198): Fe(3+) ions import ATP-binding protein FbpC 1 [K02052]
- fbpC (NT26_3021): Fe(3+) ions import ATP-binding protein FbpC [K02052]
- potA (NT26_3306): Spermidine/putrescine import ATP-binding protein potA [K02052]
- NT26_0350: Leu/Ile/Val-binding protein homolog 8 [K01999]
- NT26_1873: putative amino acid ABC transporter, substrate-binding protein [K01999]
- NT26_2063: Extracellular ligand-binding receptor [K01999]
- NT26_2243: ABC-type branched-chain amino acid transport systems, periplasmic component [K01999]
- NT26_2405: Leu/Ile/Val-binding protein homolog 3 [K01999]
- livK (NT26_2546): High-affinity branched-chain amino acid ABC transporter (substrate-binding protein) [K01999]
- NT26_2890: Extracellular ligand-binding receptor [K01999]
- NT26_3013: Twin-arginine translocation pathway signal [K01999]
- NT26_3069: Extracellular ligand-binding receptor [K01999]
- conserved hypothetical protein (NT26_3779): putative exported protein; putative ABC-type branched-chain amino acid transport systems [K01999]
- NT26_3983: ABC transporter substrate binding protei [K01999]
- NT26_0349: Inner-membrane translocator [K01997]
- NT26_1153: putative branched-chain amino acid transport permease [K01997]
- NT26_2062: Inner-membrane translocator [K01997]
- putative ABC transporter (NT26_2247): branched-chain amino acid transport permease [K01997]
- livH (NT26_2551): high-affinity branched-chain amino acid ABC transporter (permease protein) [K01997]
- putative ABC transporter (NT26_2887): putative branched-chain amino acid transport permease [K01997]
- NT26_3012: Inner-membrane translocator [K01997]
- NT26_3068: Inner-membrane translocator [K01997]
- NT26_3778: putative high-affinity branched-chain amino acid transport system permease protein [K01997]
- NT26_3984: putative branched-chain amino acid ABC transporter, permease protein [K01997]
- NT26_0348: ABC transporter related [K01995]
- NT26_2061: Inner-membrane translocator [K01998]
- NT26_2248: ABC branched-chain amino acid transporter, inner membrane subunit [K01998]
- livM (NT26_2550): high-affinity branched-chain amino acid ABC transporter (permease protein) [K01998]
- conserved hypothetical protein (NT26_2886): putative membrane protein; possible ABC transporter [K01998]
- NT26_3011: Inner-membrane translocator [K01998]
- NT26_3067: ABC transporter related [K01995]
- conserved hypothetical protein (NT26_3777): putative membrane protein; putative branched-chain amino acid ABC transport system permease protein [K01998]
- NT26_3985: putative Branched-chain amino acid ABC transporter, permease protein [K01998]
- livG (NT26_2060): High-affinity branched-chain amino acid transport ATP-binding protein livG [K01995]
- livG (NT26_2245): leucine/isoleucine/valine transporter subunit; ATP-binding component of ABC superfamily [K01995]
- livG (NT26_2549): high-affinity branched-chain amino acid ABC transporter (ATP-binding protein) [K01995]
- NT26_2889: putative branched-chain amino acid transport system ATP-binding protein [K01995]
- livG (NT26_3010): High-affinity branched-chain amino acid transport ATP-binding protein livG [K01995]
- NT26_3776: Putative branched-chain amino acid ABC transporter, ATP-binding protein [K01995]
- NT26_3986: Putative branched-chain amino acid ABC transporter, ATP-binding protein [K01995]
- livF (NT26_0347): High-affinity branched-chain amino acid transport ATP-binding protein livF [K01996]
- braG (NT26_2059): High-affinity branched-chain amino acid transport ATP-binding protein braG [K01996]
- livF (NT26_2246): leucine/isoleucine/valine transporter subunit; ATP-binding component of ABC superfamily [K01996]
- livF (NT26_2548): high-affinity branched-chain amino acid ABC transporter (ATP-binding protein) [K01996]
- NT26_2888: putative branched-chain amino acid transport system ATP-binding protein [K01996]
- livF (NT26_3009): High-affinity branched-chain amino acid transport ATP-binding protein livF [K01996]
- NT26_3775: putative branched-chain amino acid ABC transporter, ATP-binding protein [K01996]
- NT26_3987: Putative branched-chain amino acid ABC transporter, ATP-binding protein [K01996]
- NT26_2252: Putative beta-lactamase like protein [K13075; EC 3.1.1.81]
- fadD (NT26_0064): Long-chain-fatty-acid--CoA ligase (Long-chain acyl-CoA synthetase) [K01897; EC 6.2.1.3]
- NT26_2240: Long-chain-fatty-acid--CoA ligase [K01897; EC 6.2.1.3]
- NT26_1950: putative ferric uptake regulator, Fur family [K09823]
- ribA (NT26_1343): GTP cyclohydrolase-2 [K01497; EC 3.5.4.25]
- ribD (NT26_1194): 5-amino-6-(5-phosphoribosylamino)uracil reductase/diaminohydroxyphosphoribosylaminopyrimidine deaminase protein [K11752; EC 3.5.4.26, 1.1.1.193]
- NT26_1338: putative Riboflavin specific deaminase [K11752; EC 3.5.4.26, 1.1.1.193]
- NT26_1795: conserved membrane protein of unknown function [K09936]
- NT26_0323: Extracellular solute-binding protein, family 5 [K02035]
- NT26_0558: ABC transporter substrate binding protein (Dipeptide) [K02035]
- NT26_1011: Putative oligopeptide ABC transporter (substrate-binding protein) [K02035]
- OppA (NT26_1031): ABC-type dipeptide/oligopeptide/nickel transport systems, periplasmic components [K02035]
- NT26_1812: conserved exported protein of unknown function [K02035]
- NT26_2855: Putative oligopeptide ABC transporter [K02035]
- NT26_2869: Putative ABC transporter, substrate binding protein (Oligopeptide) [K02035]
- NT26_2875: Putative ABC transporter, substrate binding protein (Oligopeptide) [K02035]
- NT26_3920: 4-phytase [K02035]
- appB (NT26_0324): Oligopeptide transport system permease protein appB [K02033]
- NT26_0557: putative peptide ABC transporter permease protein y4tP [K02033]
- NT26_1014: Putative oligopeptide ABC superfamily (permease protein) [K02033]
- dppB (NT26_1032): Dipeptide transport system permease protein dppB [K02033]
- NT26_2856: Peptide ABC transporter [K02033]
- NT26_2868: putative oligopeptide ABC transporter (permease protein) [K02033]
- ddpB (NT26_2874): putative D,D-dipeptide transport system permease protein ddpB [K02033]
- gsiC (NT26_3921): Glutathione transport system permease protein gsiC [K02033]
- dppC (NT26_0325): Dipeptide transport system permease protein dppC [K02034]
- NT26_0556: conserved membrane protein of unknown function [K02034]
- NT26_1015: Putative oligopeptide ABC transporter (permease protein) [K02034]
- dppC (NT26_1033): Dipeptide transport system permease protein dppC [K02034]
- dppCch (NT26_2857): Dipeptide ABC transporter [K02034]
- NT26_2867: putative oligopeptide ABC transporter (permease protein) [K02034]
- dppC (NT26_2873): Dipeptide transport system permease protein dppC [K02034]
- NT26_3922: putative dipeptide ABC transporter permease and ATP-binding protein [K02031]
- yliA (NT26_0321): putative peptide transport fused subunits of ABC superfamily: ATP-binding components [K02031]
- yliA (NT26_0555): putative peptide transport fused subunits of ABC superfamily: ATP-binding components [K02031]
- NT26_1012: Putative oligopeptide ABC transporter (ATP binding protein) [K02031]
- yliA (NT26_2853): putative peptide transport fused subunits of ABC superfamily: ATP-binding components [K02031]
- dppD (NT26_2872): Dipeptide transport ATP-binding protein dppD [K02031]
- NT26_1013: Putative oligopeptide ABC transporter (ATP binding protein) [K02032]
- oppF (NT26_1035): Oligopeptide transport protein (ABC superfamily, ATP-binding protein) [K02032]
- NT26_2871: ABC transporter, nucleotide binding/ATPase protein (Oligopeptide) [K02032]
- NT26_3923: putative dipeptide ABC transporter ATP-binding protein [K02032]
- oxaA (NT26_0053): Inner membrane protein oxaA [K03217]
- secD (NT26_3634): Protein-export membrane protein SECD [K12257]
- secE (NT26_1467): Secretion protein [K03073]
- NT26_1765: putative Protein-export membrane protein, secG-like [K03075]
- secY (NT26_1503): Preprotein translocase secY subunit [K03076]
- yajC (NT26_1584): Immunogenic membrane protein yajC [K03210]
- secA (NT26_3397): Preprotein translocase secA subunit [K03070; EC 7.4.2.8]
- fstY (NT26_3549): Cell division particle [K03110]
- secB (NT26_3836): protein-export protein [K03071]
- ffh (NT26_3554): 4.5S-RNP protein, GTP-binding export factor, part of signal recognition particle with 4.5 RNA, ffh family (fifty four homolog) [K03106; EC 3.6.5.4]
